# RNA degradation - Aspergillus luchuensis
KEGG pathway aluc03018
Organism: Aspergillus luchuensis (Eukaryotes > Fungi > Ascomycetes > Eurotiomycetes)
Projected from a reference pathway through KEGG orthologs, so not all of it need apply to this organism.
Class: Genetic Information Processing > Folding, sorting and degradation

Interactions and regulation (reference wiring, genes placed by orthology):
  Key: -> activation, -| inhibition, => induced expression, =| repressed expression, --- binding, -+- dissociation, ..> indirect effect, -/- lost interaction, ... state change.
  PAN2 --- PAN3
  PAB1 -> PAN3 (binding/association)
  PAB1 -> AKAW2_70962A [CNOT7_8]

Genes:
  AKAW2_11174S: uncharacterized protein [K12584; EC 3.6.1.59]
  CSL4 (AKAW2_41145A): exosome 3'->5 exonuclease subunit ski4 (Csl4) [K07573]
  RRP4 (AKAW2_80923A): exosome non-catalytic core subunit rrp4 [K03679]
  RRP40 (AKAW2_11591S): exosome non-catalytic core subunit rrp40 [K03681]
  AKAW2_61205S: uncharacterized protein [K12586]
  MTR3 (AKAW2_60146A): 3'-5'-exoribonuclease [K12587]
  AKAW2_21445A: uncharacterized protein [K12589]
  SKI6 (AKAW2_11440S): exosome non-catalytic core component [K11600]
  RRP46 (AKAW2_50881A): exosome non-catalytic core subunit rrp46 [K12590]
  AKAW2_60848A: uncharacterized protein [K03678]
  DIS3 (AKAW2_20825S): exosome catalytic subunit dis3 [K12585; EC 3.1.13.-]
  RRP6_2 (AKAW2_70303S): exosome nuclease subunit [K12591; EC 3.1.13.-]
  AKAW2_80858S: uncharacterized protein [K12592]
  AKAW2_20143A: uncharacterized protein [K03514; EC 2.7.7.19]
  AKAW2_20950S: uncharacterized protein [K12597]
  MTR4 (AKAW2_51188S): ATP-dependent RNA helicase mtr4 [K12598; EC 5.6.2.6]
  AKAW2_70430A: uncharacterized protein [K12599; EC 5.6.2.6]
  SKI3 (AKAW2_70174A): superkiller protein 3 [K12600]
  AKAW2_30946A: uncharacterized protein [K12601]
  CCR4 (AKAW2_20883A): glucose-repressible alcohol dehydrogenase transcriptional effector [K12603; EC 3.1.13.4]
  AKAW2_70348A: uncharacterized protein [K12604]
  AKAW2_21358S: uncharacterized protein [K12605]
  NOT5 (AKAW2_11646A): general negative regulator of transcription subunit 5 [K12580]
  NOT4 (AKAW2_80557S): transcriptional repressor general negative regulator of transcription subunit 4 [K10643; EC 2.3.2.27]
  AKAW2_70962A: uncharacterized protein [K12581]
  RCD1 (AKAW2_20845S): cell differentiation protein Rcd1 [K12606]
  CAF16 (AKAW2_60663S): CCR4-NOT regulatory complex component [K12608]
  AKAW2_20572A: uncharacterized protein [K12609]
  AKAW2_30162A: uncharacterized protein [K01148; EC 3.1.13.4]
  PAB1 (AKAW2_20473A): protein phosphatase PP2A regulatory subunit B [K13126]
  PAN2 (AKAW2_80388A): poly(A)-specific ribonuclease [K12571; EC 3.1.13.4]
  PAN3 (AKAW2_10378S): PAB-dependent poly(A)-specific ribonuclease subunit 3 [K12572]
  DCP2 (AKAW2_41287A): mRNA-decapping enzyme subunit 2 [K12613; EC 3.6.1.62]
  DHH1 (AKAW2_80962S): DExD/H-box ATP-dependent RNA helicase dhh1 [K12614; EC 5.6.2.7]
  AKAW2_41064A: uncharacterized protein [K12617]
  AKAW2_40546A: uncharacterized protein [K12618; EC 3.1.13.-]
  RAT1 (AKAW2_30399A): 5'-3' exoribonuclease 2 [K12619; EC 3.1.13.-]
  LSM1 (AKAW2_21293A): SM-like, degradation of cytoplasmic mRNAs and positively regulates transcription initiation [K12620]
  LSM2 (AKAW2_40394S): U6 snRNA-associated Sm-like protein LSm2 [K12621]
  LSM3 (AKAW2_41273A): U4/U6-U5 snRNP complex subunit lsm3 [K12622]
  LSM4 (AKAW2_21274S): RNA processing protein [K12623]
  LSM5 (AKAW2_20125A): RNA-binding protein lsm5 [K12624]
  LSM6 (AKAW2_30963A): U4/U6-U5 snRNP complex subunit lsm6 [K12625]
  LSM7 (AKAW2_10380A): Sm-like protein lsm7 [K12626]
  AKAW2_30642A: uncharacterized protein [K12627]
  AKAW2_31013A: uncharacterized protein [K01689; EC 4.2.1.11]
  PFK1 (AKAW2_31397A): 6-phosphofructokinase, alpha subunit [K00850; EC 2.7.1.11]
  HSP70_2 (AKAW2_70432S): 70-kilodalton heat shock protein [K04043]
  HSP60 (AKAW2_60889A): chaperonin [K04077; EC 5.6.1.7]
